Glycosaminoglycan biosynthesis - chondroitin sulfate / dermatan sulfate - Neoarius graeffei (lesser salmon catfish)
KEGG pathway ngra00532
Organism: Neoarius graeffei (lesser salmon catfish) (Eukaryotes > Animals > Fishes > Siluriformes)
The steps and any description are KEGG's general ones. This genome's genes are matched to them by orthology.
Class: Metabolism > Glycan biosynthesis and metabolism

Glycosaminoglycans (GAGs) are linear polysaccharide chains consisting of repeating disaccharide units and form proteglycans by covalently attaching to their core proteins. Chondroitin sulfate (CS) is a glycosaminoglycan with the disaccharide unit of beta-D-galactosamine (GalNAc) and beta-D-glucuronic acid (GlcA), and often modified with ester-linked sulfate at certain positions. Dermatan sulfate (DS) is a modified form of CS, in which a portion of D-glucuronate residues is epimerized to L-iduronates (IdoA). CS and DS are linked to serine residues in core proteins via a linkage tetrasaccharide formed by the transfer of xylose and three more residues. The assembly process of CS is initiated by transferring GalNAc residue to the linkage tetrasaccharide. The polymerization is catalyzed by bifunctional enzymes (chondroitin synthases) possessing both beta 1,3 glucuronosyltransferase and beta 1,4 N-acetylgalactosaminyltransferase activities. Chondroitin polymerization also requires the action of the chondroitin polymerizing factor. There are various O-sulfation patterns in CS and DS, where 4-O sulfation and 6-O sulfation of GalNAc and 2-O-sulfation of the uronic acids (GlcA / IdoA) are mainly found.

## Glycosaminoglycan biosynthesis, linkage tetrasaccharide (module M00057, complete in this genome)
Step 1: [Protein]-L-serine => (Xyl)1 (Ser)1. UDP-D-xylose + [Protein]-L-serine <=> UDP + G00154 (R05925, EC 2.4.2.26). Catalysed by protein xylosyltransferase: xylt2 (132868545), xylt1 (132869120).
Step 2: (Xyl)1 (Ser)1 => (Gal)1 (Xyl)1 (Ser)1. UDP-D-galactose + G00154 <=> UDP + G00155 (R05926, EC 2.4.1.133). Catalysed by xylosylprotein 4-beta-galactosyltransferase: b4galt7 (132890784).
Step 3: (Gal)1 (Xyl)1 (Ser)1 => (Gal)2 (Xyl)1 (Ser)1. UDP-D-galactose + G00155 <=> UDP + G00156 (R05927, EC 2.4.1.134). Catalysed by galactosylxylosylprotein 3-beta-galactosyltransferase: b3galt6 (132874449).
Step 4: (Gal)2 (Xyl)1 (Ser)1 => (Gal)2 (GlcA)1 (Xyl)1 (Ser)1. UDP-D-glucuronate + G00156 <=> UDP + G00157 (R05928, EC 2.4.1.135). Catalysed by galactosylgalactosylxylosylprotein 3-beta-glucuronosyltransferase 3: b3gat3 (132887119).

## Glycosaminoglycan biosynthesis, chondroitin sulfate backbone (module M00058, complete in this genome)
Step 1: (Gal)2 (GlcA)1 (Xyl)1 (Ser)1 => (Gal)2 (GalNAc)1 (GlcA)1 (Xyl)1 (Ser)1. UDP-N-acetyl-D-galactosamine + G00157 <=> UDP + G00158 (R05929, EC 2.4.1.174). Catalysed by chondroitin sulfate N-acetylgalactosaminyltransferase 1/2: csgalnact1a (132873395), csgalnact2 (132889505).
Step 2: (Gal)2 (GalNAc)1 (GlcA)1 (Xyl)1 (Ser)1 => (Gal)2 (GalNAc)1 (GlcA)2 (Xyl)1 (Ser)1. UDP-D-glucuronate + G00158 <=> UDP + G00159 (R05931, EC 2.4.1.226). Catalysed by chondroitin polymerizing factor: chpfb (132884919); chondroitin polymerizing factor 2: chpf2 (132893529); chondroitin sulfate synthase: chsy3 (132873120), chsy1 (132899318).
Step 3: (Gal)2 (GalNAc)1 (GlcA)2 (Xyl)1 (Ser)1 => (Gal)2 (GalNAc)2 (GlcA)2 (Xyl)1 (Ser)1. UDP-N-acetyl-D-galactosamine + G00159 <=> UDP + G00160 (R05932, EC 2.4.1.175). Catalysed by chondroitin polymerizing factor: chpfb; chondroitin sulfate synthase: chsy3, chsy1.

## Further reactions
- Chondroitin <=> Dermatan (R04104, EC 5.1.3.19). Catalysed by chondroitin-glucuronate 5-epimerase: dsela (132871464), dse (132876143).

## Other genes on the map
- chst11 (132869882): (RefSeq) carbohydrate sulfotransferase 11 isoform X1 [K01017; EC 2.8.2.5]
- 132884446: carbohydrate sulfotransferase 11-like isoform X1 [K01017; EC 2.8.2.5]
- chst13 (132896327): (RefSeq) carbohydrate sulfotransferase 11 isoform X1 [K01017; EC 2.8.2.5]
- chst3a (132888867): (RefSeq) carbohydrate sulfotransferase 3a [K01020; EC 2.8.2.17]
- 132897900: carbohydrate sulfotransferase 3-like [K01020; EC 2.8.2.17]
- 132897904: carbohydrate sulfotransferase 3-like [K01020; EC 2.8.2.17]
- 132897905: carbohydrate sulfotransferase 3-like [K01020; EC 2.8.2.17]
- usta (132881532): dermatan/chondrotin sulfate uronyl 2-O-sulfotransferase UST [K03193; EC 2.8.2.-]
- 132872422: carbohydrate sulfotransferase 12-like [K04742; EC 2.8.2.5]
- 132881499: carbohydrate sulfotransferase 12-like [K04742; EC 2.8.2.5]
- 132881500: carbohydrate sulfotransferase 12-like [K04742; EC 2.8.2.5]
- chst12a (132900785): (RefSeq) carbohydrate sulfotransferase 12 [K04742; EC 2.8.2.5]
- chst7 (132884542): (RefSeq) carbohydrate sulfotransferase 7 [K04743; EC 2.8.2.17]
- chst14 (132883628): (RefSeq) carbohydrate sulfotransferase 14 [K08105; EC 2.8.2.35]
- chst15a (132897928): (RefSeq) carbohydrate sulfotransferase 15 isoform X1 [K08106; EC 2.8.2.33]

## Modules complete in this genome
- Glycosaminoglycan biosynthesis, linkage tetrasaccharide (M00057)
- Glycosaminoglycan biosynthesis, chondroitin sulfate backbone (M00058)
